7-cyano-7-deazaguanine biosynthesis in Streptomyces stelliscabiei

Class: Purine metabolism. Proteins placed by automatic annotation (unreviewed entries).

Member: 6-carboxytetrahydropterin synthase (EC 4.1.2.50). Genes: H4687_007567 (A0A8I0P8F7), H4687_005991 (A0A8I0P964)
  7,8-dihydroneopterin 3'-triphosphate + H2O = 6-carboxy-5,6,7,8-tetrahydropterin + triphosphate + acetaldehyde + 2 H(+) [RHEA:27966]
Member: 7-carboxy-7-deazaguanine synthase (EC 4.3.99.3). Genes: queE (H4687_005990, A0A8I0P541)
  6-carboxy-5,6,7,8-tetrahydropterin + H(+) = 7-carboxy-7-carbaguanine + NH4(+) [RHEA:27974]
Member: 7-cyano-7-deazaguanine synthase (EC 6.3.4.20). Genes: queC (H4687_005989, A0A8I0P7R4)
  7-carboxy-7-carbaguanine + NH4(+) + 2 ATP = 7-cyano-7-carbaguanine + 2 AMP + 2 diphosphate + 2 H(+) [RHEA:27982]
